D-ribose degradation in Calycomorphotria hydatis

Class: Carbohydrate metabolism. Proteins placed by automatic annotation (unreviewed entries).

Sub-pathway: D-ribose 5-phosphate from beta-D-ribopyranose
Step 2 of 2: ribokinase (EC 2.7.1.15). Genes: rbsK (V22_10530, A0A517T640)
  D-ribose + ATP = D-ribose 5-phosphate + ADP + H(+) [RHEA:13697]
